Lysine biosynthesis in Sulfurimicrobium lacus skT11

Genome GCF_011764585.1 (Betaproteobacteria); 9 of 12 orthologous groups present.

- MetL1, Aspartate kinase (COG0527; EC 2.7.2.4): SKTS_RS16290 (WP_173067461.1, 416 aa)
  L-aspartate + ATP = 4-phospho-L-aspartate + ADP
- Asd, Aspartate-semialdehyde dehydrogenase (COG0136; EC 1.2.1.11): SKTS_RS06630 (WP_198420441.1, 370 aa)
  L-aspartate 4-semialdehyde + phosphate + NADP(+) = 4-phospho-L-aspartate + NADPH + H(+)
- DapA, 4-hydroxy-tetrahydrodipicolinate synthase (COG0329; EC 4.3.3.7): SKTS_RS05450 (WP_173061443.1, 291 aa)
  L-aspartate 4-semialdehyde + pyruvate = (2S,4S)-4-hydroxy-2,3,4,5-tetrahydrodipicolinate + H2O + H(+)
- DapB, 4-hydroxy-tetrahydrodipicolinate reductase (COG0289; EC 1.17.1.8): SKTS_RS16395 (WP_173067526.1, 268 aa)
  (1) (S)-2,3,4,5-tetrahydrodipicolinate + NAD(+) + H2O = (2S,4S)-4-hydroxy-2,3,4,5-tetrahydrodipicolinate + NADH + H(+). (2) (S)-2,3,4,5-tetrahydrodipicolinate + NADP(+) + H2O = (2S,4S)-4-hydroxy-2,3,4,5-tetrahydrodipicolinate + NADPH + H(+)
- DapD, Tetrahydrodipicolinate N-succinyltransferase (COG2171; EC 2.3.1.117): SKTS_RS10895 (WP_173064555.1, 273 aa)
  (S)-2,3,4,5-tetrahydrodipicolinate + succinyl-CoA + H2O = (S)-2-succinylamino-6-oxoheptanedioate + CoA
- AbgB, N-acetyldiaminopimelate deacetylase (COG1473; EC 3.5.1.47): SKTS_RS14215 (WP_173069291.1, 387 aa)
  N-acetyl-(2S,6S)-2,6-diaminopimelate + H2O = (2S,6S)-2,6-diaminopimelate + acetate
- DapF, Diaminopimelate epimerase (COG0253; EC 5.1.1.7): SKTS_RS00395 (WP_173058725.1, 276 aa)
  (2S,6S)-2,6-diaminopimelate = meso-2,6-diaminopimelate
- LysA, Diaminopimelate decarboxylase (COG0019; EC 4.1.1.20): SKTS_RS02670 (WP_198420414.1, 415 aa), SKTS_RS07405 (WP_198420483.1, 412 aa)
  meso-2,6-diaminopimelate + H(+) = L-lysine + CO2
- LysX, LysW-2-aminoadipate ligase (COG0189; EC 6.3.2.43): SKTS_RS07390 (WP_173062548.1, 380 aa), SKTS_RS08895 (WP_173063460.1, 403 aa), SKTS_RS11920 (WP_173065113.1, 490 aa), SKTS_RS17925 (WP_173068350.1, 316 aa)
  [amino-group carrier protein]-C-terminal-L-glutamate + L-2-aminoadipate + ATP = [amino-group carrier protein]-C-terminal-N-(1,4-dicarboxybutan-1-yl)-L-glutamine + ADP + phosphate + H(+)
Not found in this genome: ARO8 (COG1167), Lys2b (COG3320), Saccharopine reductase (COG1748)
